Organism: Capsella grandiflora
Source: PlantRegMap
Method: promoter scan with the factor's binding motif, no further support

Genes with the motif in their promoter (348):
Cagra.1642s0075, Cagra.0404s0004, Cagra.1226s0031, Cagra.0239s0079, Cagra.3501s0134, Cagra.1642s0002, Cagra.0562s0040, Cagra.0686s0051, Cagra.0084s0073, Cagra.4031s0038, Cagra.0084s0072, Cagra.2124s0001, Cagra.0239s0053, Cagra.11163s0001, Cagra.6777s0018, Cagra.6152s0006, Cagra.1008s0004, Cagra.16741s0003, Cagra.1619s0004, Cagra.1508s0045, Cagra.2418s0029, Cagra.1569s0007, Cagra.2108s0007, Cagra.1822s0001, Cagra.0568s0153,
Cagra.2471s0030, Cagra.0084s0075, Cagra.3675s0011, Cagra.3134s0003, Cagra.3631s0005, Cagra.5224s0005, Cagra.2849s0010, Cagra.5414s0004, Cagra.0860s0023, Cagra.0062s0035, Cagra.0716s0016, Cagra.5905s0009, Cagra.0542s0003, Cagra.9162s0002, Cagra.1642s0092, Cagra.2471s0052, Cagra.0769s0019, Cagra.0084s0076, Cagra.1587s0001, Cagra.19410s0001, Cagra.0645s0034, Cagra.2453s0005, Cagra.0799s0035, Cagra.0402s0043, Cagra.4003s0029,
Cagra.14503s0008, Cagra.1508s0046, Cagra.0248s0072, Cagra.1671s0132, Cagra.3501s0060, Cagra.0897s0075, Cagra.0301s0059, Cagra.9245s0001, Cagra.0769s0024, Cagra.9217s0003, Cagra.4845s0012, Cagra.6845s0026, Cagra.3356s0047, Cagra.0342s0015, Cagra.2098s0018, Cagra.30350s0001, Cagra.2007s0042, Cagra.13365s0007, Cagra.0455s0002, Cagra.0891s0029, Cagra.0430s0018, Cagra.5118s0016, Cagra.2552s0018, Cagra.1508s0013, Cagra.2882s0004,
Cagra.4190s0011, Cagra.4395s0137, Cagra.10427s0022, Cagra.2495s0024, Cagra.0605s0059, Cagra.24488s0002, Cagra.0909s0011, Cagra.0926s0024, Cagra.0612s0104, Cagra.2240s0054, Cagra.0570s0014, Cagra.3706s0004, Cagra.0147s0020, Cagra.0645s0018, Cagra.2418s0022, Cagra.3125s0006, Cagra.0891s0052, Cagra.0891s0067, Cagra.0096s0046, Cagra.0596s0061, Cagra.2238s0055, Cagra.2248s0008, Cagra.0799s0072, Cagra.2849s0009, Cagra.0799s0073,
Cagra.13099s0001, Cagra.7167s0001, Cagra.0909s0010, Cagra.1504s0045, Cagra.0993s0040, Cagra.3501s0139, Cagra.0917s0053, Cagra.1111s0012, Cagra.3706s0019, Cagra.0086s0017, Cagra.5408s0001, Cagra.0007s0064, Cagra.1952s0008, Cagra.1659s0006, Cagra.1398s0025, Cagra.3675s0008, Cagra.0917s0056, Cagra.9380s0001, Cagra.7393s0001, Cagra.0050s0119, Cagra.9536s0025, Cagra.0427s0010, Cagra.0084s0046, Cagra.0096s0024, Cagra.0050s0121,
Cagra.1264s0009, Cagra.21986s0003, Cagra.1671s0176, Cagra.25009s0002, Cagra.0926s0055, Cagra.1890s0001, Cagra.3181s0011, Cagra.0578s0009, Cagra.0084s0045, Cagra.0594s0014, Cagra.6845s0029, Cagra.1681s0002, Cagra.1953s0003, Cagra.0736s0011, Cagra.0682s0003, Cagra.1642s0029, Cagra.3501s0088, Cagra.13191s0002, Cagra.4354s0029, Cagra.1164s0002, Cagra.0005s0011, Cagra.2515s0039, Cagra.0686s0015, Cagra.2515s0028, Cagra.0808s0017,
Cagra.6777s0023, Cagra.3784s0001, Cagra.1372s0026, Cagra.1504s0020, Cagra.1150s0023, Cagra.4205s0012, Cagra.0917s0015, Cagra.4939s0001, Cagra.2897s0017, Cagra.12003s0002, Cagra.8372s0004, Cagra.1968s0011, Cagra.2991s0013, Cagra.18243s0001, Cagra.1671s0364, Cagra.0447s0005, Cagra.0594s0013, Cagra.0444s0003, Cagra.3356s0046, Cagra.3782s0011, Cagra.0716s0032, Cagra.8436s0003, Cagra.0147s0073, Cagra.12832s0001, Cagra.0769s0001,
Cagra.3356s0020, Cagra.1681s0003, Cagra.0568s0095, Cagra.2654s0008, Cagra.2236s0028, Cagra.1125s0005, Cagra.2897s0016, Cagra.3527s0002, Cagra.0698s0023, Cagra.1504s0013, Cagra.13099s0002, Cagra.6624s0019, Cagra.0301s0089, Cagra.2615s0001, Cagra.4553s0001, Cagra.1508s0166, Cagra.1085s0052, Cagra.0487s0021, Cagra.4352s0001, Cagra.0769s0022, Cagra.0596s0004, Cagra.0404s0005, Cagra.2516s0003, Cagra.1398s0038, Cagra.4715s0004,
Cagra.5249s0010, Cagra.1642s0018, Cagra.9070s0001, Cagra.2991s0053, Cagra.1329s0006, Cagra.0596s0062, Cagra.2238s0088, Cagra.0906s0020, Cagra.0897s0051, Cagra.2261s0007, Cagra.0147s0021, Cagra.1504s0037, Cagra.10427s0014, Cagra.4169s0009, Cagra.1569s0018, Cagra.4290s0001, Cagra.5249s0009, Cagra.1060s0001, Cagra.0690s0017, Cagra.3960s0005, Cagra.14373s0001, Cagra.0084s0004, Cagra.4395s0121, Cagra.1629s0072, Cagra.0578s0017,
Cagra.0086s0023, Cagra.1695s0012, Cagra.1317s0018, Cagra.2281s0025, Cagra.0878s0011, Cagra.2381s0007, Cagra.0787s0002, Cagra.7750s0002, Cagra.3527s0015, Cagra.12206s0001, Cagra.0844s0016, Cagra.1043s0037, Cagra.0993s0041, Cagra.2238s0077, Cagra.0114s0002, Cagra.2418s0012, Cagra.0005s0010, Cagra.0891s0077, Cagra.27717s0001, Cagra.14373s0003, Cagra.7974s0012, Cagra.1968s0113, Cagra.0926s0046, Cagra.2766s0001, Cagra.1226s0093,
Cagra.0404s0003, Cagra.9217s0002, Cagra.25155s0003, Cagra.0716s0043, Cagra.6160s0003, Cagra.4686s0007, Cagra.6164s0006, Cagra.23885s0001, Cagra.9553s0009, Cagra.2097s0024, Cagra.3641s0010, Cagra.0769s0020, Cagra.8372s0011, Cagra.0003s0002, Cagra.1329s0002, Cagra.0338s0005, Cagra.0860s0024, Cagra.1626s0050, Cagra.1211s0003, Cagra.21749s0001, Cagra.0123s0002, Cagra.0926s0061, Cagra.1582s0025, Cagra.2564s0031, Cagra.29035s0001,
Cagra.0027s0011, Cagra.0925s0064, Cagra.3060s0004, Cagra.3501s0087, Cagra.24049s0008, Cagra.0301s0060, Cagra.0216s0044, Cagra.1443s0014, Cagra.2179s0040, Cagra.2438s0009, Cagra.2181s0009, Cagra.1960s0005, Cagra.2238s0012, Cagra.14982s0003, Cagra.3501s0092, Cagra.0664s0012, Cagra.0084s0005, Cagra.2991s0014, Cagra.4093s0005, Cagra.2108s0006, Cagra.6273s0002, Cagra.0338s0011, Cagra.0154s0006, Cagra.0551s0033, Cagra.10427s0021,
Cagra.2515s0040, Cagra.10637s0004, Cagra.2897s0008, Cagra.4395s0145, Cagra.3706s0035, Cagra.0050s0045, Cagra.3528s0013, Cagra.3501s0079, Cagra.0216s0043, Cagra.8556s0001, Cagra.9536s0024, Cagra.0618s0009, Cagra.2098s0022, Cagra.0926s0045, Cagra.0562s0041, Cagra.1043s0027, Cagra.0846s0004, Cagra.0248s0073, Cagra.0004s0016, Cagra.0050s0006, Cagra.4091s0014, Cagra.5557s0006, Cagra.1383s0027, Cagra.0062s0030, Cagra.1189s0060,
Cagra.13424s0007, Cagra.1043s0028, Cagra.2238s0071, Cagra.5341s0005, Cagra.0716s0044, Cagra.0007s0085, Cagra.3247s0001, Cagra.0380s0064, Cagra.1961s0091, Cagra.0917s0043, Cagra.1914s0028, Cagra.1189s0045, Cagra.2351s0001, Cagra.0450s0018, Cagra.4290s0009, Cagra.2420s0017, Cagra.9536s0017, Cagra.1062s0006, Cagra.0701s0015, Cagra.25917s0016, Cagra.0551s0063, Cagra.1372s0023, Cagra.6942s0019

Regulon: Cagra.0483s0006 targets
